MapMan bin: Protein homeostasis > ubiquitin-proteasome system > ubiquitin-fold protein conjugation > Cullin-based ubiquitylation complexes > SKP1-CUL1-FBX (SCF) E3 ubiquitin ligase complexes > scaffold component CUL1/CUL2
Species: Glycine max
Database: MapMan bin assignment (PLAZA 5.0)
Identifier: 19.2.2.8.1.1
Parent bin: Protein homeostasis > ubiquitin-proteasome system > ubiquitin-fold protein conjugation > Cullin-based ubiquitylation complexes > SKP1-CUL1-FBX (SCF) E3 ubiquitin ligase complexes

Genes assigned to this bin (6):
- LOC100819650 (cullin-1)
- LOC100784626 (cullin-1)
- LOC100778287 (cullin-1)
- LOC100793682 (cullin-1)
- LOC100779134 (cullin-1)
- LOC100786561 (cullin-1)
